A KEGG organism pathway
Organism: Fervidobacterium ngatamarikiense (Prokaryotes > Bacteria > Thermotogota > Fervidobacterium)
Derived from the reference map by orthology, which does not show that the pathway is active here.
Only part of this genome's gene assignments is listed here.

Reactions:
  UDP-N-acetylmuramoyl-L-alanyl-gamma-D-glutamyl-L-lysine + D-Alanyl-D-alanine => UDPMurNAc(oyl-L-Ala-D-gamma-Glu-L-Lys-D-Ala-D-Ala). ATP + UDP-N-acetylmuramoyl-L-alanyl-gamma-D-glutamyl-L-lysine + D-Alanyl-D-alanine <=> ADP + Orthophosphate + UDPMurNAc(oyl-L-Ala-D-gamma-Glu-L-Lys-D-Ala-D-Ala) (R04573, EC 6.3.2.10). Catalysed by UDP-N-acetylmuramoyl-tripeptide--D-alanyl-D-alanine ligase: JM64_04020.
  UDPMurNAc(oyl-L-Ala-D-gamma-Glu-L-Lys-D-Ala-D-Ala) + di-trans,poly-cis-Undecaprenyl phosphate => MurAc(oyl-L-Ala-D-gamma-Glu-L-Lys-D-Ala-D-Ala)-diphospho-undecaprenol. UDPMurNAc(oyl-L-Ala-D-gamma-Glu-L-Lys-D-Ala-D-Ala) + di-trans,poly-cis-Undecaprenyl phosphate <=> UMP + MurAc(oyl-L-Ala-D-gamma-Glu-L-Lys-D-Ala-D-Ala)-diphospho-undecaprenol (R05629, EC 2.7.8.13). Catalysed by phospho-N-acetylmuramoyl-pentapeptide-transferase: mraY (JM64_04015).
  UDP-N-acetylmuramoyl-L-alanyl-D-glutamate => UDP-N-acetylmuramoyl-L-alanyl-gamma-D-glutamyl-meso-2,6-diaminopimelate. ATP + UDP-N-acetylmuramoyl-L-alanyl-D-glutamate + meso-2,6-Diaminoheptanedioate <=> ADP + Orthophosphate + UDP-N-acetylmuramoyl-L-alanyl-gamma-D-glutamyl-meso-2,6-diaminopimelate (R02788, EC 6.3.2.13). Catalysed by UDP-N-acetylmuramoyl-L-alanyl-D-glutamate--2,6-diaminopimelate ligase: JM64_04025.
  UDP-N-acetylmuramoyl-L-alanyl-gamma-D-glutamyl-meso-2,6-diaminopimelate + D-Alanyl-D-alanine => UDP-N-acetylmuramoyl-L-alanyl-D-glutamyl-6-carboxy-L-lysyl-D-alanyl-D-alanine. ATP + UDP-N-acetylmuramoyl-L-alanyl-gamma-D-glutamyl-meso-2,6-diaminopimelate + D-Alanyl-D-alanine <=> ADP + Orthophosphate + UDP-N-acetylmuramoyl-L-alanyl-D-glutamyl-6-carboxy-L-lysyl-D-alanyl-D-alanine (R04617, EC 6.3.2.10). Catalysed by UDP-N-acetylmuramoyl-tripeptide--D-alanyl-D-alanine ligase: JM64_04020.
  UDP-N-acetylmuramoyl-L-alanyl-D-glutamyl-6-carboxy-L-lysyl-D-alanyl-D-alanine + di-trans,poly-cis-Undecaprenyl phosphate => Undecaprenyl-diphospho-N-acetylmuramoyl-L-alanyl-D-glutamyl-meso-2,6-diaminopimeloyl-D-alanyl-D-alanine. UDP-N-acetylmuramoyl-L-alanyl-D-glutamyl-6-carboxy-L-lysyl-D-alanyl-D-alanine + di-trans,poly-cis-Undecaprenyl phosphate <=> UMP + Undecaprenyl-diphospho-N-acetylmuramoyl-L-alanyl-D-glutamyl-meso-2,6-diaminopimeloyl-D-alanyl-D-alanine (R05630, EC 2.7.8.13). Catalysed by phospho-N-acetylmuramoyl-pentapeptide-transferase: mraY.
  D-Alanine <=> D-Alanyl-D-alanine. ATP + 2 D-Alanine <=> ADP + Orthophosphate + D-Alanyl-D-alanine (R01150, EC 6.3.2.4). Catalysed by D-alanine-D-alanine ligase: JM64_06285.
  trans,trans-Farnesyl diphosphate => di-trans,poly-cis-Undecaprenyl diphosphate. trans,trans-Farnesyl diphosphate + 8 Isopentenyl diphosphate <=> di-trans,poly-cis-Undecaprenyl diphosphate + 8 Diphosphate (R06447, EC 2.5.1.31). Catalysed by undecaprenyl diphosphate synthase: JM64_01885.

Other genes on the map:
  JM64_06700: cell cycle protein [K03588; EC 2.4.99.28]

Name of this pathway: Peptidoglycan biosynthesis - Fervidobacterium ngatamarikiense
KEGG pathway fng00550
Class: Metabolism > Glycan biosynthesis and metabolism
